Organism: Kingella oralis ATCC 51147. Proteins placed by automatic annotation (unreviewed entries).

Sub-pathway: (S)-dihydroorotate from bicarbonate
Step 2 of 3: aspartate carbamoyltransferase (EC 2.1.3.2). Genes: pyrB (GCWU000324_01612, C4GKV6)
  carbamoyl phosphate + L-aspartate = N-carbamoyl-L-aspartate + phosphate + H(+) [RHEA:20013]
Step 3 of 3: dihydroorotase (EC 3.5.2.3). Genes: pyrC (GCWU000324_00795, C4GF81)
  (S)-dihydroorotate + H2O = N-carbamoyl-L-aspartate + H(+) [RHEA:24296]

Sub-pathway: orotate from (S)-dihydroorotate (quinone route)
Step 1 of 1: dihydroorotate dehydrogenase (quinone) (EC 1.3.5.2). Genes: pyrD (GCWU000324_01331, C4GGR2)
  (S)-dihydroorotate + a quinone = orotate + a quinol [RHEA:30187]

Sub-pathway: UMP from orotate
Step 1 of 2: orotate phosphoribosyltransferase (EC 2.4.2.10). Genes: pyrE (GCWU000324_00767, C4GF53)
  orotidine 5'-phosphate + diphosphate = orotate + 5-phospho-alpha-D-ribose 1-diphosphate [RHEA:10380]
Step 2 of 2: orotidine-5'-phosphate decarboxylase (EC 4.1.1.23). Genes: pyrF (GCWU000324_00716, C4GF07)
  orotidine 5'-phosphate + H(+) = UMP + CO2 [RHEA:11596]

Not placed at a step:
Member: dihydroorotate oxidase (fumarate) (EC 1.3.98.1). Genes: GCWU000324_00881 (C4GFG4)
  (S)-dihydroorotate + fumarate = orotate + succinate [RHEA:30059]
Other members. Genes: GCWU000324_01859 (C4GII8)

Pathway: UMP biosynthesis via de novo pathway (pyrimidine metabolism) in Kingella oralis ATCC 51147.
